Phospholipid metabolism in Roseiarcus fermentans

Class: Lipid metabolism. Proteins placed by automatic annotation (unreviewed entries).

Member: acyl phosphate:glycerol-3-phosphate acyltransferase (EC 2.3.1.275). Genes: plsY (DFR50_110124, A0A366FK61)
  an acyl phosphate + sn-glycerol 3-phosphate = a 1-acyl-sn-glycero-3-phosphate + phosphate [RHEA:34075]
Member: phosphate acyltransferase (EC 2.3.1.274). Genes: plsX (DFR50_11566, A0A366FDX5)
  a fatty acyl-[ACP] + phosphate = an acyl phosphate + holo-[ACP] [RHEA:42292]
